A KEGG organism pathway
Organism: Bacillus anthracis H9401 (Prokaryotes > Bacteria > Bacilli > Bacillus)
Genes are placed on KEGG's reference pathway by orthology. The organism may not use every step.

Genes:
* H9401_0123: Preprotein translocase secY subunit [K03076]
* H9401_2605: Preprotein translocase, SecY subunit [K03076]
* H9401_0088: Preprotein translocase secE subunit [K03073]
* H9401_5090: Preprotein translocase, SecG subunit [K03075]
* H9401_4427: Protein-export membrane protein SecD [K12257]
* H9401_4432: Protein translocase subunit yajC [K03210]
* H9401_5020: Membrane protein oxaA 2 precursor [K03217]
* H9401_5478: OxaA-like protein precursor [K03217]
* H9401_0840: Protein translocase subunit secA 2 [K03070; EC 7.4.2.8]
* H9401_5170: Protein translocase subunit secA 1 [K03070; EC 7.4.2.8]
* H9401_3794: Signal recognition particle protein [K03106; EC 3.6.5.4]
* H9401_3796: Signal recognition particle-docking protein FtsY [K03110]
* H9401_0293: Anion-transporting ATPase [K01551; EC 7.3.2.7, 7.3.-.-]
* H9401_2129: Sec-independent protein translocase protein tatA/E [K03116]
* H9401_2130: Sec-independent protein translocase [K03118]
* H9401_0392: Signal peptidase I [K03100; EC 3.4.21.89]
* H9401_1075: Signal peptidase I [K03100; EC 3.4.21.89]
* H9401_2945: Signal peptidase I [K03100; EC 3.4.21.89]
* H9401_2957: Signal peptidase I [K03100; EC 3.4.21.89]
* H9401_3788: Signal peptidase I [K03100; EC 3.4.21.89]
* H9401_5756: Signal peptidase I [K03100; EC 3.4.21.89]
* H9401_3843: Lipoprotein signal peptidase [K03101; EC 3.4.23.36]
* H9401_1205: Signal peptidase SipW Serine peptidase MEROPS family S26B [K13280; EC 3.4.21.89]

Name of this pathway: Protein export - Bacillus anthracis H9401
KEGG pathway bax03060
Class: Genetic Information Processing > Folding, sorting and degradation
